A KEGG organism pathway
Organism: Charadrius vociferus (killdeer) (Eukaryotes > Animals > Birds > other Neoaves)
Projected from a reference pathway through KEGG orthologs, so not all of it need apply to this organism.

## Interactions and regulation (reference wiring, genes placed by orthology)
  Key: -> activation, -| inhibition, => induced expression, =| repressed expression, --- binding, -+- dissociation, ..> indirect effect, -/- lost interaction, ... state change.
  the complex of IGF1R + INS -> IRS1/IRS4
  the complex of IGF1R + INS -> HRAS group (HRAS, KRAS, NRAS, MRAS, RRAS2) (indirect effect)
  IRS1/IRS4 -> PIK3CD group (PIK3CD, PIK3CB, PIK3CA, PIK3R1, PIK3R3, PIK3R2, 104290423 [PIK3R1_2_3])
  PIK3CD group -> Phosphatidylinositol-3,4,5-trisphosphate (phosphorylation)
  Phosphatidylinositol-3,4,5-trisphosphate -> PDPK1
  PDPK1 -> AKT1/AKT2/AKT3 (phosphorylation)
  AKT1/AKT2/AKT3 -| the complex of TSC2 + TSC1 (phosphorylation)
  the complex of TSC2 + TSC1 -| RHEB
  RHEB -> the complex of RPTOR + DEPTOR/104293896 [DEPTOR] + MTOR + MLST8
  the complex of RPTOR + DEPTOR/104293896 [DEPTOR] + MTOR + MLST8 -> IGBP1; RPS6KB1
  the complex of RPTOR + DEPTOR/104293896 [DEPTOR] + MTOR + MLST8 -| ULK1/ULK2; ATG13 (phosphorylation)
  RPS6KB1 -| IRS1/IRS4 (indirect effect)
  IGBP1 -> PPP2CA/PPP2CB
  PPP2CA/PPP2CB -| ULK1/ULK2 (dephosphorylation)
  ULK1/ULK2 -> ATG2B; RB1CC1; ATG13; BECN1; AMBRA1; SMCR8 (phosphorylation)
  ULK1/ULK2 -> ATG14
  ULK1/ULK2 --- ATG101
  ATG13 -> ATG9A; ATG14; VMP1
  ATG13 --- RB1CC1; ATG101
  RB1CC1 -> ATG16L1
  VMP1 -> BECN1
  BECN1 -> NRBF2; PIK3C3
  NRBF2 -> PIK3C3
  PIK3C3 -> 1-Phosphatidyl-D-myo-inositol (phosphorylation)
  ATG14 -> NRBF2
  ATG14 --- BECN1
  ATG2B --- WIPI2/WIPI1/WDR45B
  WIPI2/WIPI1/WDR45B -> ATG16L1
  AMBRA1 -> BECN1 (phosphorylation)
  AMBRA1 -> TRAF6
  TRAF6 -> ULK1/ULK2 (ubiquitination)
  HRAS group -> PDPK1 (indirect effect)
  HRAS group -> RAF1
  RAF1 -> MAP2K1/MAP2K2 (phosphorylation)
  MAP2K1/MAP2K2 -> MAPK1 (phosphorylation)
  MAPK1 -> the complex of TSC2 + TSC1 (phosphorylation)
  PTEN -| Phosphatidylinositol-3,4,5-trisphosphate (dephosphorylation)
  DEPTOR/104293896 [DEPTOR] -| MTOR
  the complex of TBK1 + TANK -> SMCR8 (phosphorylation)
  the complex of C9orf72 + WDR41 + SMCR8 -> RAB8A/RAB42/RAB39B
  RAB8A/RAB42/RAB39B --- GDP
  RAB8A/RAB42/RAB39B --- GTP
  RAB8A/RAB42/RAB39B -> SQSTM1
  RAB1A -> C9orf72
  C9orf72 --- ULK1/ULK2; ATG13; RB1CC1
  HIF1A -> DDIT4; BNIP3 (indirect effect)
  BNIP3 -| RHEB; BCL2L1
  BCL2L1 -| BECN1
  DDIT4 -> the complex of TSC2 + TSC1
  PRKCD -> MAPK10/MAPK8/MAPK9
  MAPK10/MAPK8/MAPK9 -| BCL2L1 (phosphorylation)
  the complex of 104282958 [RRAGA_B] + RRAGD/RRAGC -> the complex of RPTOR + DEPTOR/104293896 [DEPTOR] + MTOR + MLST8
  MLST8 --- MTOR
  STK11 -> PRKAA2/PRKAA1 (phosphorylation)
  PRKAA2/PRKAA1 -> the complex of TSC2 + TSC1 (phosphorylation)
  PRKAA2/PRKAA1 -| RPTOR (phosphorylation)
  RPTOR --- MTOR
  CAMKK2 -> PRKAA2/PRKAA1 (phosphorylation)
  MAP3K7 -> PRKAA2/PRKAA1 (phosphorylation)
  PRKACB -| PRKAA2/PRKAA1; ULK1/ULK2; ATG13; GABARAPL2 group (GABARAPL2, GABARAPL1, MAP1LC3A, MAP1LC3B, MAP1LC3C, 104296013 [MAP1LC]) (phosphorylation)
  ITPR1 -| BECN1
  TP53INP2 -> VMP1; GABARAPL2 group
  STX17 -> ATG14
  SUPT20H -> ATG9A
  SH3GLB1 -> UVRAG; ATG9A
  UVRAG -| ATG14 (indirect effect)
  UVRAG -> RUBCN; BECN1
  RUBCN -| PIK3C3 (indirect effect)
  ERN1/ERN2 -> MAPK10/MAPK8/MAPK9 (indirect effect)
  EIF2AK3 phosphorylates EIF2S1
  EIF2AK4 phosphorylates EIF2S1
  DAPK2 group (DAPK2, DAPK3, DAPK1, 104287472 [DAPK]) -> BECN1 (phosphorylation)
  HMGB1 -> BECN1
  PIK3R4 -> PIK3C3
  MTMR4/MTMR3 -| 1-Phosphatidyl-1D-myo-inositol 3-phosphate (dephosphorylation)
  1-Phosphatidyl-1D-myo-inositol 3-phosphate -> WIPI2/WIPI1/WDR45B; ZFYVE1
  MTMR14 -| 1-Phosphatidyl-1D-myo-inositol 3-phosphate (dephosphorylation)
  ATG7 -> GABARAPL2 group
  ATG16L1 --- ATG5
  the complex of ATG5 + ATG16L1 -> ATG3
  the complex of ATG5 + ATG16L1 -> GABARAPL2 group (indirect effect)
  ATG3 -> GABARAPL2 group
  PRKCQ -> GABARAPL2 group (indirect effect)
  ATG4C/ATG4A/ATG4B -> GABARAPL2 group
  CFLAR -| ATG3
  Phosphatidylethanolamine --- GABARAPL2 group
  GABARAPL2 group --- SQSTM1 group (SQSTM1, NBR1, OPTN, CALCOCO2, TAX1BP1, WDFY3)
  SQSTM1 group --- UBA52/RPS27A/UBB
  STX17 --- SNAP29
  SNAP29 --- 104281971 [VAMP8]
  YKT6 --- SNAP29
  SNAP29 --- STX7
  GABARAPL2 group --- EPG5; PLEKHM1; VPS11 group (VPS11, VPS16, VPS18, VPS33A, VPS39, VPS41); BIRC6; GORASP1/GORASP2
  EPG5 --- RAB7A/RAB7B
  GORASP1/GORASP2 --- LAMP1/LAMP2
  VPS11 group --- RAB7A/RAB7B
  PLEKHM1 --- RAB7A/RAB7B

## Genes
  INS (104292587): insulin [K04526]
  IGF1R (104288725): insulin-like growth factor 1 receptor [K05087; EC 2.7.10.1]
  IRS1 (104291056): insulin receptor substrate 1 [K16172]
  IRS4 (104290216): insulin receptor substrate 4 [K07187]
  PIK3CD (104290469): LOW QUALITY PROTEIN: phosphatidylinositol 4,5-bisphosphate 3-kinase catalytic subunit delta isoform [K00922; EC 2.7.1.153]
  PIK3CB (104282648): phosphatidylinositol 4,5-bisphosphate 3-kinase catalytic subunit beta isoform [K00922; EC 2.7.1.153]
  PIK3CA (104295548): phosphatidylinositol 4,5-bisphosphate 3-kinase catalytic subunit alpha isoform [K00922; EC 2.7.1.153]
  PIK3R1 (104285739): phosphatidylinositol 3-kinase regulatory subunit alpha isoform X1 [K02649]
  104290423: LOW QUALITY PROTEIN: phosphatidylinositol 3-kinase regulatory subunit alpha-like [K02649]
  PIK3R3 (104286266): phosphatidylinositol 3-kinase regulatory subunit gamma [K02649]
  PIK3R2 (104295401): phosphatidylinositol 3-kinase regulatory subunit beta [K02649]
  PDPK1 (104295102): 3-phosphoinositide-dependent protein kinase 1 [K06276; EC 2.7.11.1]
  AKT1 (104283204): RAC-alpha serine/threonine-protein kinase [K04456; EC 2.7.11.1]
  AKT2 (104285124): RAC-beta serine/threonine-protein kinase isoform X1 [K04456; EC 2.7.11.1]
  AKT3 (104294083): RAC-gamma serine/threonine-protein kinase [K04456; EC 2.7.11.1]
  PTEN (104283369): phosphatidylinositol 3,4,5-trisphosphate 3-phosphatase and dual-specificity protein phosphatase PTEN [K01110; EC 3.1.3.16, 3.1.3.48, 3.1.3.67]
  HRAS (104290283): GTPase HRas [K02833]
  KRAS (104281647): GTPase KRas isoform X1 [K07827]
  NRAS (104289524): GTPase NRas [K07828]
  MRAS (104288472): ras-related protein M-Ras [K07831]
  RRAS2 (104291693): ras-related protein R-Ras2 [K07830]
  RAF1 (104290771): RAF proto-oncogene serine/threonine-protein kinase isoform X1 [K04366; EC 2.7.11.1]
  MAP2K1 (104288536): dual specificity mitogen-activated protein kinase kinase 1 [K04368; EC 2.7.12.2]
  MAP2K2 (104282773): dual specificity mitogen-activated protein kinase kinase 2 [K04369; EC 2.7.12.2]
  MAPK1 (104289233): mitogen-activated protein kinase 1 [K04371; EC 2.7.11.24]
  HIF1A (104291916): LOW QUALITY PROTEIN: hypoxia-inducible factor 1-alpha [K08268]
  DDIT4 (104295962): DNA damage-inducible transcript 4 protein [K08270]
  TSC2 (104294989): LOW QUALITY PROTEIN: tuberin [K07207]
  TSC1 (104292814): hamartin isoform X1 [K07206]
  BNIP3 (104293250): BCL2/adenovirus E1B 19 kDa protein-interacting protein 3 [K15464]
  RHEB (104288901): GTP-binding protein Rheb [K07208]
  RPTOR (104288079): regulatory-associated protein of mTOR isoform X1 [K07204]
  DEPTOR (104282900): DEP domain-containing mTOR-interacting protein [K20402]
  104293896: DEP domain-containing mTOR-interacting protein-like [K20402]
  MTOR (104290455): serine/threonine-protein kinase mTOR [K07203; EC 2.7.11.1]
  MLST8 (104295296): target of rapamycin complex subunit LST8 [K08266]
  RPS6KB1 (104284358): ribosomal protein S6 kinase beta-1 isoform X1 [K04688; EC 2.7.11.1]
  IGBP1 (104283559): immunoglobulin-binding protein 1 [K17606]
  PPP2CA (104291621): serine/threonine-protein phosphatase 2A catalytic subunit alpha isoform [K04382; EC 3.1.3.16]
  PPP2CB (104287141): serine/threonine-protein phosphatase 2A catalytic subunit beta isoform [K04382; EC 3.1.3.16]
  ULK1 (104289221): LOW QUALITY PROTEIN: serine/threonine-protein kinase ULK1 [K21357; EC 2.7.11.1]
  ULK2 (104284375): serine/threonine-protein kinase ULK2 [K08269; EC 2.7.11.1]
  ATG13 (104295860): autophagy-related protein 13 isoform X1 [K08331]
  ATG101 (104284796): autophagy-related protein 101 [K19730]
  RB1CC1 (104290118): RB1-inducible coiled-coil protein 1 [K17589]
  ATG2B (104283365): autophagy-related protein 2 homolog B [K17906]
  WIPI2 (104290892): WD repeat domain phosphoinositide-interacting protein 2 [K17908]
  WIPI1 (104295094): WD repeat domain phosphoinositide-interacting protein 1 [K17908]
  WDR45B (104289754): WD repeat domain phosphoinositide-interacting protein 3 [K22991]
  ATG9A (104285385): LOW QUALITY PROTEIN: autophagy-related protein 9A [K17907]
  SUPT20H (104289461): transcription factor SPT20 homolog isoform X1 [K21245]
  SMCR8 (104289594): smith-Magenis syndrome chromosomal region candidate gene 8 protein [K23611]
  WDR41 (104285795): WD repeat-containing protein 41 [K23610]
  C9orf72 (104296052): protein C9orf72 homolog [K23609]
  RAB8A (104295418): ras-related protein Rab-8A [K07901]
  RAB42 (104289402): LOW QUALITY PROTEIN: putative Ras-related protein Rab-42 [K07925]
  RAB39B (104290270): LOW QUALITY PROTEIN: ras-related protein Rab-39B [K07925]
  SQSTM1 (104293110): sequestosome-1 isoform X1 [K14381]
  TBK1 (104288935): serine/threonine-protein kinase TBK1 [K05410; EC 2.7.11.10]
  TANK (104294928): TRAF family member-associated NF-kappa-B activator [K12650]
  RAB1A (104286338): LOW QUALITY PROTEIN: ras-related protein Rab-1A [K07874]
  104282958: ras-related GTP-binding protein A [K16185]
  RRAGD (104288666): ras-related GTP-binding protein D [K16186]
  RRAGC (104281817): ras-related GTP-binding protein C [K16186]
  STK11 (104287161): serine/threonine-protein kinase STK11 [K07298; EC 2.7.11.1]
  PRKAA2 (104286230): 5'-AMP-activated protein kinase catalytic subunit alpha-2 [K07198; EC 2.7.11.31]
  PRKAA1 (104295005): 5'-AMP-activated protein kinase catalytic subunit alpha-1 [K07198; EC 2.7.11.31]
  PRKACB (104286144): cAMP-dependent protein kinase catalytic subunit beta isoform X1 [K04345; EC 2.7.11.11]
  PRKCD (104291943): protein kinase C delta type isoform X1 [K06068; EC 2.7.11.13]
  MAPK10 (104285473): mitogen-activated protein kinase 10 isoform X1 [K04440; EC 2.7.11.24]
  MAPK8 (104289724): mitogen-activated protein kinase 8 isoform X1 [K04440; EC 2.7.11.24]
  MAPK9 (104293102): mitogen-activated protein kinase 9 isoform X1 [K04440; EC 2.7.11.24]
  BCL2L1 (104293864): bcl-2-like protein 1 isoform X1 [K04570]
  BECN1 (104292209): beclin-1 [K08334]
  NRBF2 (104290677): nuclear receptor-binding factor 2 [K21246]
  PIK3R4 (104281571): phosphoinositide 3-kinase regulatory subunit 4 [K08333; EC 2.7.11.1]
  PIK3C3 (104292260): phosphatidylinositol 3-kinase catalytic subunit type 3 [K00914; EC 2.7.1.137]
  ATG14 (104294359): beclin 1-associated autophagy-related key regulator [K17889]
  AMBRA1 (104295862): activating molecule in BECN1-regulated autophagy protein 1 isoform X1 [K17985]
  TRAF6 (104295805): TNF receptor-associated factor 6 isoform X1 [K03175; EC 2.3.2.27]
  TP53INP2 (104287618): tumor protein p53-inducible nuclear protein 2 [K21247]
  VMP1 (104284361): vacuole membrane protein 1 [K21248]
  STX17 (104287208): syntaxin-17 [K08491]
  UVRAG (104291465): UV radiation resistance-associated gene protein [K21249]
  SH3GLB1 (104286159): endophilin-B1 [K11248]
  RUBCN (104284962): run domain Beclin-1 interacting and cysteine-rich containing protein [K19330]
  CAMKK2 (104282205): calcium/calmodulin-dependent protein kinase kinase 2 [K07359; EC 2.7.11.17]
  MAP3K7 (104288670): mitogen-activated protein kinase kinase kinase 7 isoform X1 [K04427; EC 2.7.11.25]
  ERN1 (104295085): serine/threonine-protein kinase/endoribonuclease IRE1 [K08852; EC 2.7.11.1, 3.1.26.-]
  ERN2 (104295438): serine/threonine-protein kinase/endoribonuclease IRE2 [K08852; EC 2.7.11.1, 3.1.26.-]
  ITPR1 (104284516): inositol 1,4,5-trisphosphate receptor type 1 isoform X1 [K04958]
  104287472: LOW QUALITY PROTEIN: death-associated protein kinase 2-like [K08803; EC 2.7.11.1]
  DAPK2 (104287951): death-associated protein kinase 2 isoform X1 [K08803; EC 2.7.11.1]
  DAPK3 (104291640): death-associated protein kinase 3 [K08803; EC 2.7.11.1]
  DAPK1 (104287188): death-associated protein kinase 1 [K08803; EC 2.7.11.1]
  HMGB1 (104284495): high mobility group protein B1 [K10802]
  EIF2AK3 (104284250): eukaryotic translation initiation factor 2-alpha kinase 3 [K08860; EC 2.7.11.1]
  EIF2AK4 (104285098): eukaryotic translation initiation factor 2-alpha kinase 4 [K16196; EC 2.7.11.1]
  EIF2S1 (104285083): eukaryotic translation initiation factor 2 subunit 1 [K03237]
  MTMR4 (104289861): myotubularin-related protein 4 [K18082; EC 3.1.3.48, 3.1.3.64, 3.1.3.95]
  MTMR3 (104289969): LOW QUALITY PROTEIN: myotubularin-related protein 3 [K18082; EC 3.1.3.48, 3.1.3.64, 3.1.3.95]
  MTMR14 (104290748): myotubularin-related protein 14 [K18086; EC 3.1.3.64, 3.1.3.95]
  ZFYVE1 (104284015): LOW QUALITY PROTEIN: zinc finger FYVE domain-containing protein 1 [K17603]
  ATG5 (104294260): autophagy protein 5 [K08339]
  ATG16L1 (104287793): autophagy-related protein 16-1 isoform X1 [K17890]
  ATG7 (104290779): ubiquitin-like modifier-activating enzyme ATG7 [K08337]
  ATG10 (104288128): ubiquitin-like-conjugating enzyme ATG10 [K17888]
  ATG3 (104292290): ubiquitin-like-conjugating enzyme ATG3 [K08343]
  CFLAR (104290989): CASP8 and FADD-like apoptosis regulator [K04724]
  PRKCQ (104284608): protein kinase C theta type [K18052; EC 2.7.11.13]
  GABARAPL2 (104294473): gamma-aminobutyric acid receptor-associated protein-like 2 [K08341]
  GABARAPL1 (104294543): gamma-aminobutyric acid receptor-associated protein-like 1 [K08341]
  MAP1LC3A (104292705): LOW QUALITY PROTEIN: microtubule-associated proteins 1A/1B light chain 3A [K10435]
  MAP1LC3B (104290862): microtubule-associated proteins 1A/1B light chain 3B [K10435]
  MAP1LC3C (104294079): microtubule-associated proteins 1A/1B light chain 3C [K10435]
  104296013: microtubule-associated proteins 1A/1B light chain 3C-like [K10435]
  ATG4C (104285512): cysteine protease ATG4C [K08342; EC 3.4.22.-]
  ATG4A (104290272): cysteine protease ATG4A [K08342; EC 3.4.22.-]
  ATG4B (104293581): cysteine protease ATG4B [K08342; EC 3.4.22.-]
  NBR1 (104282051): next to BRCA1 gene 1 protein [K17987]
  OPTN (104284593): optineurin [K19946]
  CALCOCO2 (104292791): calcium-binding and coiled-coil domain-containing protein 2 [K21348]
  TAX1BP1 (104288385): tax1-binding protein 1 isoform X1 [K21347]
  WDFY3 (104291501): WD repeat and FYVE domain-containing protein 3 [K22262]
  UBA52 (104284299): ubiquitin-60S ribosomal protein L40 [K02927]
  RPS27A (104287369): ubiquitin-40S ribosomal protein S27a [K02977]
  UBB (104284384): polyubiquitin-B isoform X1 [K08770]
  SNAP29 (104289219): synaptosomal-associated protein 29 [K08509]
  104281971: synaptobrevin-1-like [K08512]
  YKT6 (104285070): synaptobrevin homolog YKT6 [K08516]
  STX7 (104282120): syntaxin-7 [K08488]
  EPG5 (104295052): LOW QUALITY PROTEIN: ectopic P granules protein 5 homolog [K23883]
  PLEKHM1 (104285392): LOW QUALITY PROTEIN: pleckstrin homology domain-containing family M member 1 [K23282]
  VPS11 (104281514): vacuolar protein sorting-associated protein 11 homolog [K20179]
  VPS16 (104286984): vacuolar protein sorting-associated protein 16 homolog [K20180]
  VPS18 (104295903): vacuolar protein sorting-associated protein 18 homolog [K20181]
  VPS33A (104282270): vacuolar protein sorting-associated protein 33A [K20182]
  VPS39 (104289083): vam6/Vps39-like protein [K20183]
  VPS41 (104282792): vacuolar protein sorting-associated protein 41 homolog isoform X1 [K20184]
  BIRC6 (104282312): baculoviral IAP repeat-containing protein 6 [K10586; EC 2.3.2.23]
  GORASP1 (104291259): Golgi reassembly-stacking protein 1 [K26797]
  GORASP2 (104294889): Golgi reassembly-stacking protein 2 [K26797]
  RAB7A (104291205): ras-related protein Rab-7a isoform X1 [K07897; EC 3.6.5.2]
  RAB7B (104289289): ras-related protein Rab-7b [K07898]
  LAMP1 (104292734): lysosome-associated membrane glycoprotein 1 [K06528]
  LAMP2 (104290202): lysosome-associated membrane glycoprotein 2 [K06528]
  CTSD (104292583): cathepsin D [K01379; EC 3.4.23.5]
  CTSL (104287171): cathepsin L1 [K01365; EC 3.4.22.15]
  104295425: cathepsin L1-like [K01365; EC 3.4.22.15]
  CTSB (104289047): cathepsin B [K01363; EC 3.4.22.1]

Name of this pathway: Autophagy - animal - Charadrius vociferus (killdeer)
KEGG pathway cvf04140
Class: Cellular Processes > Transport and catabolism
